Amino acid metabolism > serine group amino acid biosynthesis > non-photorespiratory serine > phosphoserine phosphatase
Arabidopsis thaliana, MapMan bin assignment (MapMan store resource 532)

Identifier: 4.4.1.3
Parent bin: Amino acid metabolism > serine group amino acid biosynthesis > non-photorespiratory serine

Genes assigned to this bin (1):
- PSP (3-phosphoserine phosphatase)
